# Dmp1
Organism: Mus musculus (translated from human by orthology)
Evidence: text mining, prediction, high-throughput screens or automatic expansion of pathway diagrams; not curated as such by hand
Identifier: O55188
Protein name: Dentin matrix acidic phosphoprotein 1

Text-mined or predicted regulation:
Dmtf1 (Cyclin-D-binding Myb-like transcription factor 1) induces transcription of Dmp1 [ExTRI; PMID 15108359, 15601844, 16679514, 16878159, 17196192, 21062982, 22549196]
Jun (Transcription factor Jun) induces transcription of Dmp1 [ExTRI; PMID 12489182, 15601844]
Junb (Transcription factor JunB) induces transcription of Dmp1 [ExTRI, GEREDB; PMID 15308641, 15601844]
Rela (Transcription factor p65) induces transcription of Dmp1 [ExTRI; PMID 17546045, 21062982]
Atf6 (Cyclic AMP-dependent transcription factor ATF-6 alpha) induces transcription of Dmp1 [ExTRI; PMID 24570149]
Nfkb2 (Nuclear factor NF-kappa-B p100 subunit) induces transcription of Dmp1 [ExTRI; PMID 21062982]
Rora (Nuclear receptor ROR-alpha) induces transcription of Dmp1 [GEREDB; PMID 20185965]
Sp7 (Transcription factor Sp7) induces transcription of Dmp1 [ExTRI; PMID 23430263]
Tal1 (T-cell acute lymphocytic leukemia protein 1 homolog) induces transcription of Dmp1 [ExTRI; PMID 21312267]
Transcription factors without a cited paper, each regulates transcription of Dmp1: Ctcf, E2f1, Foxa1, Gata2, Gata3, Stat1, Tfap2c [PAZAR, DoRothEA confidence D]